1,4-dihydroxy-2-naphthoate biosynthesis in Gulosibacter chungangensis

Class: Quinol/quinone metabolism. Proteins placed by automatic annotation (unreviewed entries).

Sub-pathway: 1,4-dihydroxy-2-naphthoate from chorismate
Step 2 of 7: 2-succinyl-5-enolpyruvyl-6-hydroxy-3-cyclohexene-1-carboxylic-acid synthase (EC 2.2.1.9). Genes: menD (F8O05_01410, A0A7J5BH45)
  isochorismate + 2-oxoglutarate + H(+) = 5-enolpyruvoyl-6-hydroxy-2-succinyl-cyclohex-3-ene-1-carboxylate + CO2 [RHEA:25593]
Step 4 of 7: o-succinylbenzoate synthase (EC 4.2.1.113). Genes: menC (F8O05_01490, A0A7J5BFF4)
  (1R,6R)-6-hydroxy-2-succinyl-cyclohexa-2,4-diene-1-carboxylate = 2-succinylbenzoate + H2O [RHEA:10196]
Step 6 of 7: 1,4-dihydroxy-2-naphthoyl-CoA synthase (EC 4.1.3.36). Genes: menB (F8O05_01470, A0A7J5BH60)
  2-succinylbenzoyl-CoA + H(+) = 1,4-dihydroxy-2-naphthoyl-CoA + H2O [RHEA:26562]
